Galactose metabolism in Sporolactobacillus nakayamae ATCC 700379
Subsystem of EMBL GEMs Sporolactobacillus nakayamae ATCC 700379, a genome-scale metabolic model of Sporolactobacillus nakayamae ATCC 700379. It holds 4 reactions and 1 gene.
The model file names no subsystems; reactions are grouped by the subsystem or pathway that their identifiers have in BiGG, VMH, KEGG or MetaCyc, so a group may be only a fragment of its pathway.

reaction | equation | compartment | EC | gene rule | PMID
Galactose 1 phosphate uridylyltransferase | Alpha-D-Galactose 1-phosphate + H+ + UTP ⇌ Diphosphate + UDPgalactose | cytosol | 2.7.7.64 | - | -
Raffinose galactohydrolase | H2O + Raffinose → D-Galactose + Sucrose | cytosol | 3.2.1.22 | WP_093674314.1 | -
Beta-glucuronidase (tryptophanyl) | H2O + Tryptophanyl-beta-D-glucuronide → D-Glucuronate + H+ + L-Tryptophan | cytosol | - | - | -
Glucuronosyltransferase (tryptophanyl) | L-Tryptophan + UDP-D-glucuronate ⇌ UDP + Tryptophanyl-beta-D-glucuronide | cytosol | - | - | -